A KEGG organism pathway
Organism: Acidilutibacter cellobiosedens (Prokaryotes > Bacteria > other Bacillota > Acidilutibacter)
Projected from a reference pathway through KEGG orthologs, so not all of it need apply to this organism.

Interactions and regulation (reference wiring, genes placed by orthology)
  ptsP activates EQM13_02995 [ptsH]/EQM13_04725 [ptsH]/EQM13_13990 [ptsH] by phosphorylation.
  EQM13_02995 [ptsH]/EQM13_04725 [ptsH]/EQM13_13990 [ptsH] activates EQM13_06470 [crr]/EQM13_15830 [crr], EQM13_15805 [bglF], the complex of celB group (celB, EQM13_07425 [celB], EQM13_03490 [celB], EQM13_02225 [celB]) + EQM13_03645 [celA] group (EQM13_03645 [celA], EQM13_03485 [celA], EQM13_07420 [celA], EQM13_02220 [celA]) + EQM13_03655 [celC] group (EQM13_03655 [celC], EQM13_07440 [celC], EQM13_03480 [celC], EQM13_02230 [celC]), EQM13_17505 [cmtB]/EQM13_17515 [mtlA], the complex of EQM13_13445 [manZ] group (EQM13_13445 [manZ], EQM13_15180 [manZ], EQM13_02900 [manZ], EQM13_03020 [manZ], EQM13_16490 [manZ]) + EQM13_15185 [manY] group (EQM13_15185 [manY], EQM13_02895 [manY], EQM13_03015 [manY], EQM13_11940 [manY], EQM13_16495 [manY]) + EQM13_13430 [manXa] group (EQM13_13430 [manXa], EQM13_09915 [manXa], EQM13_06685 [manXa], EQM13_15190 [manXa], EQM13_03005 [manXa], EQM13_16505 [manXa], EQM13_03975 [manXa], EQM13_02905 [manX]), the complex of EQM13_13450 [agaV]/EQM13_13885 [agaV] + EQM13_13875 [agaE] + EQM13_13880 [agaW] + EQM13_13870 [agaF]/EQM13_15205 [agaF], the complex of EQM13_15230 [agaB] + EQM13_13870 [agaF]/EQM13_15205 [agaF] + EQM13_15220 [agaD] + EQM13_15225 [agaC], the complex of EQM13_14035 [srlE]/EQM13_14680 [srlE]/EQM13_16950 [srlE] + EQM13_14675 [srlB] group (EQM13_14675 [srlB], EQM13_14040 [srlB], EQM13_02715 [srlB], EQM13_16945 [srlB]) + srlA/EQM13_14685 [srlA]/EQM13_14030 [srlA], the complex of EQM13_00705 [gatB] group (EQM13_00705 [gatB], EQM13_05360 [gatB], EQM13_10080 [gatB], EQM13_03585 [gatB], EQM13_04045 [gatB], EQM13_07850 [gatB], EQM13_07900 [gatB], EQM13_02285 [gatB], EQM13_06710 [gatB]) + EQM13_00700 [gatC] group (EQM13_00700 [gatC], EQM13_05365 [gatC], EQM13_09655 [gatC], EQM13_10075 [gatC], EQM13_02290 [gatC], EQM13_06715 [gatC], EQM13_07860 [gatC], EQM13_07905 [gatC], EQM13_03590 [gatC], EQM13_04050 [gatC]) + EQM13_00695 [gatA] group (EQM13_00695 [gatA], EQM13_05350 [gatA], EQM13_10060 [gatA], EQM13_03580 [gatA], EQM13_04025 [gatA], EQM13_07895 [gatA], EQM13_02280 [gatA], EQM13_06740 [gatA]), the complex of EQM13_01715 [ulaA] group (EQM13_01715 [ulaA], EQM13_06025 [ulaA], EQM13_17540 [ulaA], EQM13_05585 [ulaA], EQM13_02325 [ulaA]) + EQM13_01705 [ulaC] + EQM13_01710 [ulaB] group (EQM13_01710 [ulaB], EQM13_06030 [ulaB], EQM13_17535 [ulaB], EQM13_05580 [ulaB], EQM13_02320 [ulaB]) and the complex of EQM13_09900 [dgaB] group (EQM13_09900 [dgaB], EQM13_14140 [dgaB], EQM13_03935 [dgaB], EQM13_11945 [dgaB], EQM13_06690 [dgaB], EQM13_03010 [dgaB]) + EQM13_14145 [dgaA] + EQM13_14130 [dgaD] group (EQM13_14130 [dgaD], EQM13_03945 [dgaD], EQM13_06680 [dgaD], EQM13_11935 [dgaD]) + EQM13_14135 [dgaC]/EQM13_03940 [dgaC]/EQM13_06675 [dgaC] by phosphorylation.
  EQM13_06470 [crr]/EQM13_15830 [crr] is linked to D-Glucose 6-phosphate (relation type not given).
  The complex of EQM13_13445 [manZ] group + EQM13_15185 [manY] group + EQM13_13430 [manXa] group is linked to D-Mannose 6-phosphate (relation type not given).
  EQM13_06470 [crr]/EQM13_15830 [crr] is linked to Maltose 6'-phosphate/D-Glucose 6-phosphate (relation type not given).
  EQM13_15805 [bglF] is linked to Arbutin 6-phosphate/Salicin 6-phosphate (relation type not given).
  EQM13_06470 [crr]/EQM13_15830 [crr] is linked to Arbutin 6-phosphate/Salicin 6-phosphate/6-Phospho-beta-D-glucosyl-(1,4)-D-glucose (relation type not given).
  The complex of EQM13_15230 [agaB] + EQM13_13870 [agaF]/EQM13_15205 [agaF] + EQM13_15220 [agaD] + EQM13_15225 [agaC] is linked to D-Galactosamine 6-phosphate (relation type not given).
  The complex of EQM13_13450 [agaV]/EQM13_13885 [agaV] + EQM13_13875 [agaE] + EQM13_13880 [agaW] + EQM13_13870 [agaF]/EQM13_15205 [agaF] is linked to N-Acetyl-D-galactosamine 6-phosphate (relation type not given).
  EQM13_06470 [crr]/EQM13_15830 [crr] is linked to N-Acetylmuramic acid 6-phosphate (relation type not given).
  EQM13_06470 [crr]/EQM13_15830 [crr] is linked to alpha,alpha'-Trehalose 6-phosphate (relation type not given).
  The complex of EQM13_09900 [dgaB] group + EQM13_14145 [dgaA] + EQM13_14130 [dgaD] group + EQM13_14135 [dgaC]/EQM13_03940 [dgaC]/EQM13_06675 [dgaC] is linked to D-Glucosaminate-6-phosphate (relation type not given).
  The complex of EQM13_00705 [gatB] group + EQM13_00700 [gatC] group + EQM13_00695 [gatA] group is linked to Galactitol 1-phosphate (relation type not given).
  The complex of EQM13_14035 [srlE]/EQM13_14680 [srlE]/EQM13_16950 [srlE] + EQM13_14675 [srlB] group + srlA/EQM13_14685 [srlA]/EQM13_14030 [srlA] is linked to Sorbitol 6-phosphate (relation type not given).
  EQM13_17505 [cmtB]/EQM13_17515 [mtlA] is linked to D-Mannitol 1-phosphate (relation type not given).
  The complex of EQM13_01715 [ulaA] group + EQM13_01705 [ulaC] + EQM13_01710 [ulaB] group is linked to L-Ascorbate 6-phosphate (relation type not given).
  The complex of celB group + EQM13_03645 [celA] group + EQM13_03655 [celC] group is linked to N,N'-Diacetylchitobiose 6'-phosphate/6-Phospho-beta-D-glucosyl-(1,4)-D-glucose (relation type not given).
  EQM13_02995 [ptsH]/EQM13_04725 [ptsH]/EQM13_13990 [ptsH] activates EQM13_07415 [fruB]/EQM13_03335 [fruB] by phosphorylation.
  D-Glucose is linked to EQM13_06470 [crr]/EQM13_15830 [crr] (relation type not given).
  D-Mannose is linked to the complex of EQM13_13445 [manZ] group + EQM13_15185 [manY] group + EQM13_13430 [manXa] group (relation type not given).
  pfkB is linked to beta-D-Fructose 1,6-bisphosphate (relation type not given).
  Maltose/D-Glucose is linked to EQM13_06470 [crr]/EQM13_15830 [crr] (relation type not given).
  Arbutin/Salicin is linked to EQM13_15805 [bglF] (relation type not given).
  Arbutin/Salicin/Cellobiose is linked to EQM13_06470 [crr]/EQM13_15830 [crr] (relation type not given).
  N-Acetyl-D-galactosamine is linked to the complex of EQM13_13450 [agaV]/EQM13_13885 [agaV] + EQM13_13875 [agaE] + EQM13_13880 [agaW] + EQM13_13870 [agaF]/EQM13_15205 [agaF] (relation type not given).
  D-Galactosamine is linked to the complex of EQM13_15230 [agaB] + EQM13_13870 [agaF]/EQM13_15205 [agaF] + EQM13_15220 [agaD] + EQM13_15225 [agaC] (relation type not given).
  alpha,alpha-Trehalose is linked to EQM13_06470 [crr]/EQM13_15830 [crr] (relation type not given).
  N-Acetylmuramate is linked to EQM13_06470 [crr]/EQM13_15830 [crr] (relation type not given).
  D-Sorbitol is linked to the complex of EQM13_14035 [srlE]/EQM13_14680 [srlE]/EQM13_16950 [srlE] + EQM13_14675 [srlB] group + srlA/EQM13_14685 [srlA]/EQM13_14030 [srlA] (relation type not given).
  Galactitol is linked to the complex of EQM13_00705 [gatB] group + EQM13_00700 [gatC] group + EQM13_00695 [gatA] group (relation type not given).
  2-Amino-2-deoxy-D-gluconate is linked to the complex of EQM13_09900 [dgaB] group + EQM13_14145 [dgaA] + EQM13_14130 [dgaD] group + EQM13_14135 [dgaC]/EQM13_03940 [dgaC]/EQM13_06675 [dgaC] (relation type not given).
  Mannitol is linked to EQM13_17505 [cmtB]/EQM13_17515 [mtlA] (relation type not given).
  Ascorbate is linked to the complex of EQM13_01715 [ulaA] group + EQM13_01705 [ulaC] + EQM13_01710 [ulaB] group (relation type not given).
  Cellobiose/Chitobiose is linked to the complex of celB group + EQM13_03645 [celA] group + EQM13_03655 [celC] group (relation type not given).

Genes
  ptsP (EQM13_13985): phosphoenolpyruvate--protein phosphotransferase [K08483; EC 2.7.3.9]
  EQM13_02995: HPr family phosphocarrier protein [K02784]
  EQM13_04725: HPr family phosphocarrier protein [K02784]
  EQM13_13990: HPr family phosphocarrier protein [K02784]
  EQM13_06470: PTS glucose transporter subunit IIA [K02777; EC 2.7.1.-]
  EQM13_15830: PTS glucose transporter subunit IIA [K02777; EC 2.7.1.-]
  EQM13_15805: hypothetical protein [K02757; EC 2.7.1.-]
  EQM13_17505: PTS mannitol transporter subunit IIA [K02798; EC 2.7.1.197]
  EQM13_17515: PTS mannitol transporter subunit IICB [K02800; EC 2.7.1.197]
  EQM13_03655: PTS lactose/cellobiose transporter subunit IIA [K02759; EC 2.7.1.196, 2.7.1.205]
  EQM13_07440: PTS lactose/cellobiose transporter subunit IIA [K02759; EC 2.7.1.196, 2.7.1.205]
  EQM13_03480: PTS lactose/cellobiose transporter subunit IIA [K02759; EC 2.7.1.196, 2.7.1.205]
  EQM13_02230: PTS lactose/cellobiose transporter subunit IIA [K02759; EC 2.7.1.196, 2.7.1.205]
  EQM13_03645: PTS sugar transporter subunit IIB [K02760; EC 2.7.1.196, 2.7.1.205]
  EQM13_03485: PTS sugar transporter subunit IIB [K02760; EC 2.7.1.196, 2.7.1.205]
  EQM13_07420: PTS sugar transporter subunit IIB [K02760; EC 2.7.1.196, 2.7.1.205]
  EQM13_02220: PTS sugar transporter subunit IIB [K02760; EC 2.7.1.196, 2.7.1.205]
  celB (EQM13_03640): PTS cellobiose transporter subunit IIC [K02761]
  EQM13_07425: PTS sugar transporter subunit IIC [K02761]
  EQM13_03490: PTS sugar transporter subunit IIC [K02761]
  EQM13_02225: PTS sugar transporter subunit IIC [K02761]
  EQM13_13430: PTS sugar transporter subunit IIA [K02793; EC 2.7.1.191]
  EQM13_09915: PTS fructose transporter subunit IIA [K02793; EC 2.7.1.191]
  EQM13_06685: PTS sugar transporter subunit IIA [K02793; EC 2.7.1.191]
  EQM13_15190: PTS sugar transporter subunit IIA [K02793; EC 2.7.1.191]
  EQM13_03005: PTS sugar transporter subunit IIA [K02793; EC 2.7.1.191]
  EQM13_16505: PTS sugar transporter subunit IIA [K02793; EC 2.7.1.191]
  EQM13_03975: PTS sugar transporter subunit IIA [K02793; EC 2.7.1.191]
  EQM13_02905: PTS mannose/fructose/sorbose transporter subunit IIB [K02794; EC 2.7.1.191]
  EQM13_15185: PTS sugar transporter subunit IIC [K02795]
  EQM13_02895: PTS sugar transporter subunit IIC [K02795]
  EQM13_03015: PTS sugar transporter subunit IIC [K02795]
  EQM13_11940: PTS sugar transporter subunit IIC [K02795]
  EQM13_16495: PTS sugar transporter subunit IIC [K02795]
  EQM13_13445: PTS mannose/fructose/sorbose family IID subunit [K02796]
  EQM13_15180: PTS system mannose/fructose/sorbose family transporter subunit IID [K02796]
  EQM13_02900: PTS system mannose/fructose/sorbose family transporter subunit IID [K02796]
  EQM13_03020: PTS system mannose/fructose/sorbose family transporter subunit IID [K02796]
  EQM13_16490: PTS system mannose/fructose/sorbose family transporter subunit IID [K02796]
  EQM13_13870: hypothetical protein [K02744; EC 2.7.1.-]
  EQM13_15205: PTS sugar transporter subunit IIA [K02744; EC 2.7.1.-]
  EQM13_13450: PTS mannose/fructose/sorbose transporter subunit IIB [K02745; EC 2.7.1.-]
  EQM13_13885: PTS mannose/fructose/sorbose transporter subunit IIB [K02745; EC 2.7.1.-]
  EQM13_13880: PTS sugar transporter subunit IIC [K02746]
  EQM13_13875: PTS system mannose/fructose/sorbose family transporter subunit IID [K02747]
  EQM13_15230: PTS N-acetylgalactosamine transporter subunit IIB [K10984; EC 2.7.1.-]
  EQM13_15225: PTS N-acetylgalactosamine transporter subunit IIC [K10985]
  EQM13_15220: PTS N-acetylgalactosamine transporter subunit IID [K10986]
  EQM13_14145: PTS fructose transporter subunit IIA [K17464; EC 2.7.1.203]
  EQM13_09900: PTS mannose/fructose/sorbose transporter subunit IIB [K17465; EC 2.7.1.203]
  EQM13_14140: PTS mannose/fructose/sorbose transporter subunit IIB [K17465; EC 2.7.1.203]
  EQM13_03935: PTS mannose/fructose/sorbose transporter subunit IIB [K17465; EC 2.7.1.203]
  EQM13_11945: PTS mannose/fructose/sorbose transporter subunit IIB [K17465; EC 2.7.1.203]
  EQM13_06690: PTS mannose/fructose/sorbose transporter subunit IIB [K17465; EC 2.7.1.203]
  EQM13_03010: PTS mannose/fructose/sorbose transporter subunit IIB [K17465; EC 2.7.1.203]
  EQM13_14135: PTS sugar transporter subunit IIC [K17466]
  EQM13_03940: PTS sugar transporter subunit IIC [K17466]
  EQM13_06675: PTS sugar transporter subunit IIC [K17466]
  EQM13_14130: PTS system mannose/fructose/sorbose family transporter subunit IID [K17467]
  EQM13_03945: PTS system mannose/fructose/sorbose family transporter subunit IID [K17467]
  EQM13_06680: PTS system mannose/fructose/sorbose family transporter subunit IID [K17467]
  EQM13_11935: PTS system mannose/fructose/sorbose family transporter subunit IID [K17467]
  EQM13_14675: PTS sorbitol transporter subunit IIA [K02781; EC 2.7.1.198]
  EQM13_14040: PTS sorbitol transporter subunit IIA [K02781; EC 2.7.1.198]
  EQM13_02715: PTS sorbitol transporter subunit IIA [K02781; EC 2.7.1.198]
  EQM13_16945: PTS sorbitol transporter subunit IIA [K02781; EC 2.7.1.198]
  EQM13_14035: PTS sorbitol transporter subunit IIB [K02782; EC 2.7.1.198]
  EQM13_14680: PTS sorbitol transporter subunit IIB [K02782; EC 2.7.1.198]
  EQM13_16950: PTS sorbitol transporter subunit IIB [K02782; EC 2.7.1.198]
  EQM13_14685: PTS sorbitol transporter subunit IIC [K02783]
  EQM13_14030: PTS sorbitol transporter subunit IIC [K02783]
  srlA (EQM13_02705): PTS glucitol/sorbitol transporter subunit IIC [K02783]
  srlA (EQM13_16960): PTS glucitol/sorbitol transporter subunit IIC [K02783]
  EQM13_00695: PTS sugar transporter subunit IIA [K02773; EC 2.7.1.200]
  EQM13_05350: PTS sugar transporter subunit IIA [K02773; EC 2.7.1.200]
  EQM13_10060: PTS sugar transporter subunit IIA [K02773; EC 2.7.1.200]
  EQM13_03580: PTS sugar transporter subunit IIA [K02773; EC 2.7.1.200]
  EQM13_04025: PTS sugar transporter subunit IIA [K02773; EC 2.7.1.200]
  EQM13_07895: PTS sugar transporter subunit IIA [K02773; EC 2.7.1.200]
  EQM13_02280: PTS sugar transporter subunit IIA [K02773; EC 2.7.1.200]
  EQM13_06740: PTS sugar transporter subunit IIA [K02773; EC 2.7.1.200]
  EQM13_00705: PTS galactitol transporter subunit IIB [K02774; EC 2.7.1.200]
  EQM13_05360: PTS galactitol transporter subunit IIB [K02774; EC 2.7.1.200]
  EQM13_10080: PTS galactitol transporter subunit IIB [K02774; EC 2.7.1.200]
  EQM13_03585: PTS sugar transporter subunit IIB [K02774; EC 2.7.1.200]
  EQM13_04045: PTS galactitol transporter subunit IIB [K02774; EC 2.7.1.200]
  EQM13_07850: PTS galactitol transporter subunit IIB [K02774; EC 2.7.1.200]
  EQM13_07900: histidine kinase [K02774; EC 2.7.1.200]
  EQM13_02285: PTS galactitol transporter subunit IIB [K02774; EC 2.7.1.200]
  EQM13_06710: PTS galactitol transporter subunit IIB [K02774; EC 2.7.1.200]
  EQM13_00700: PTS galactitol transporter subunit IIC [K02775]
  EQM13_05365: PTS galactitol transporter subunit IIC [K02775]
  EQM13_09655: PTS galactitol transporter subunit IIC [K02775]
  EQM13_10075: hypothetical protein [K02775]
  EQM13_02290: PTS galactitol transporter subunit IIC [K02775]
  EQM13_06715: PTS galactitol transporter subunit IIC [K02775]
  EQM13_07860: PTS galactitol transporter subunit IIC [K02775]
  EQM13_07905: PTS galactitol transporter subunit IIC [K02775]
  EQM13_03590: PTS galactitol transporter subunit IIC [K02775]
  EQM13_04050: PTS sugar transporter subunit IIC [K02775]
  EQM13_01705: PTS sugar transporter subunit IIA [K02821; EC 2.7.1.194]
  EQM13_01710: PTS sugar transporter subunit IIB [K02822; EC 2.7.1.194]
  EQM13_06030: PTS sugar transporter subunit IIB [K02822; EC 2.7.1.194]
  EQM13_17535: PTS sugar transporter subunit IIB [K02822; EC 2.7.1.194]
  EQM13_05580: hypothetical protein [K02822; EC 2.7.1.194]
  EQM13_02320: PTS sugar transporter subunit IIB [K02822; EC 2.7.1.194]
  EQM13_01715: PTS ascorbate transporter subunit IIC [K03475]
  EQM13_06025: PTS sugar transporter subunit IIC [K03475]
  EQM13_17540: PTS ascorbate transporter subunit IIC [K03475]
  EQM13_05585: PTS ascorbate transporter subunit IIC [K03475]
  EQM13_02325: hypothetical protein [K03475]
  EQM13_07415: PTS sugar transporter subunit IIA [K02768; EC 2.7.1.202]
  EQM13_03335: hypothetical protein [K02768; EC 2.7.1.202]
  pfkB (EQM13_17500): 1-phosphofructokinase [K00882; EC 2.7.1.56]

This pathway is Phosphotransferase system (PTS) - Acidilutibacter cellobiosedens.
KEGG pathway spoa02060
Class: Environmental Information Processing > Membrane transport

The phosphoenolpyruvate (PEP)-dependent phosphotransferase system (PTS) is a major mechanism used by bacteria for uptake of carbohydrates, particularly hexoses, hexitols, and disaccharides, where the source of energy is from PEP. The PTS consists of two general components, enzyme I (EI) and histidine phosphocarrier protein (HPr), and of membrane-bound sugar specific permeases (enzymes II). Each enzyme II (EII) complex consists of one or two hydrophobic integral membrane domains (domains C and D) and two hydrophilic domains (domains A and B). EII complexes may exist as distinct proteins or as a single multidomain protein. The PTS catalyzes the uptake of carbohydrates and their conversion into their respective phosphoesters during transport. There are four successive phosphoryl transfers in the PTS. Initial autophosphorylation of EI, using PEP as a substrate, is followed by transfer of the phosphoryl group from EI to HPr. EIIA catalyzes the self-phosphoryl transfer from HPr after which the phosphoryl group is transferred to histidine or cysteine residues of EIIB. The sugar is transported through the membrane-bound EIIC and is phosphorylated by the appropriate sugar-specific EIIB.
